Pathway: Photosynthesis - antenna proteins - Castanea sativa (European chestnut)
KEGG pathway csaa00196
Organism: Castanea sativa (European chestnut) (Eukaryotes > Plants > Eudicots > Beech family)
Genes are placed on KEGG's reference pathway by orthology. The organism may not use every step.
Only part of this genome's gene assignments is listed here.
Class: Metabolism > Energy metabolism

## Genes
142640466: chlorophyll a-b binding protein 6, chloroplastic [K08907]
142629884: chlorophyll a-b binding protein 7, chloroplastic [K08908]
142642489: photosystem I chlorophyll a/b-binding protein 6, chloroplastic [K08908]
142615377: chlorophyll a-b binding protein 8, chloroplastic [K08909]
142631622: chlorophyll a-b binding protein 4, chloroplastic [K08910]
142608380: photosystem I chlorophyll a/b-binding protein 5, chloroplastic [K08911]
142613104: chlorophyll a-b binding protein, chloroplastic-like [K08912]
142613105: chlorophyll a-b binding protein, chloroplastic-like [K08912]
142636080: chlorophyll a-b binding protein, chloroplastic-like [K08912]
142636923: chlorophyll a-b binding protein, chloroplastic [K08912]
142639015: chlorophyll a-b binding protein of LHCII type I, chloroplastic [K08912]
142639128: chlorophyll a-b binding protein 5, chloroplastic-like [K08913]
142639129: chlorophyll a-b binding protein 5, chloroplastic [K08913]
142639028: chlorophyll a-b binding protein 13, chloroplastic [K08914]
142611339: chlorophyll a-b binding protein CP29.2, chloroplastic-like [K08915]
142640367: chlorophyll a-b binding protein CP29.3, chloroplastic [K08915]
142620063: chlorophyll a-b binding protein CP26, chloroplastic [K08916]
142642370: chlorophyll a-b binding protein CP24 10A, chloroplastic [K08917]
142638144: chlorophyll a-b binding protein 7, chloroplastic [K14172]
